developmental and epileptic encephalopathy 111
Mus musculus, Rat Genome Database disease ontology annotations

A developmental and epileptic encephalopathy that is characterized by early-onset refractory seizures, global developmental delay, hypotonia, impaired gross motor development, impaired intellectual development, and absent speech and that has material basis in homozygous mutation in the DEPDC5 gene on chromosome 22q12.

Identifier: DOID:0051083
Synonyms: DEE111
Parent terms: is a autosomal recessive disease; is a developmental and epileptic encephalopathy
Evidence codes: ISO sequence orthology

Genes annotated directly (1):
- Depdc5 (DEP domain containing 5): ISO from OMIM; ISO from ClinVar PMID:16199547
